EMBL GEMs Ahrensia kielensis DSM 5890: Sulfur metabolism
Organism: Ahrensia kielensis DSM 5890
5 reactions and 5 genes.
The model file names no subsystems; reactions are grouped by the subsystem or pathway that their identifiers have in BiGG, VMH, KEGG or MetaCyc, so a group may be only a fragment of its pathway.

1. Adenosine 5'-phosphosulfate reductase; (APSR), EC 1.8.4.10
   Adenosine 5'-phosphosulfate + Reduced thioredoxin → AMP + 2 H+ + Sulfite + Oxidized thioredoxin  (cytosol)
   Genes: WP_018687267.1

2. Sulfite reductase (NADPH2) (SULRi), EC 1.8.1.2
   5 H+ + 3 NADPH + Sulfite → 3 H2O + Hydrogen sulfide + 3 NADP+  (cytosol)
   Genes: WP_018687268.1 and WP_018690389.1

3. FMNH2 dependent monooxygenase (FDMOtau)
   Reduced FMN + O2 + Taurine → Aminoacetaldehyde + FMN + H+ + H2O + Sulfite  (cytosol)
   Genes: WP_018687561.1

4. Aminoacetaldehyde oxidation (ALDD31)
   Aminoacetaldehyde + H2O + NAD+ → Glycine + 2 H+ + NADH  (cytosol)
   Genes: WP_018688116.1

5. Metanesulfonate reductase  NADPH2 (MSULR), EC 1.8.2.2
   3 H2O + 3 NADP+ + Methanethiol ⇌ 4 H+ + Methanesulfonate + 3 NADPH  (cytosol)